sulfite oxidation IV

Organism: Cucumis sativus
Source: CucumberCyc enzyme list, placed on PMN pathways by enzyme name (computationally predicted pathway/genome database)

Reactions in order:
1. sulfite + dioxygen + H2O => hydrogen peroxide + sulfate (EC 1.8.3.1; SULFITE-OXIDASE-RXN)
   enzyme: sulfite oxidase, encoded by Cucsa.207010, Cucsa.087720

Genes (2): Cucsa.207010, Cucsa.087720

Identifier: PWY-5326
Pathway class: Sulfite Oxidation
Evidence in the reference record: computational

Summary (from the reference record of this pathway):
General background: Sulfite is generated endogenously by the metabolism of sulfur-containing amino acids such as methionine and cysteine. In addition, sulfite is formed from sulfur dioxide, an environmental pollutant, and is provided exogenously, either as a constituent of certain fruits, or as a preservative in dried fruits, vegetables and wine [PMID 8586770] [PMID 16407262]. Sulfite in excess will cause damage to the organism, by breaking disulfide bridges (sulfitolysis), forming metabolic inhibitors such as hydroxysulfonates and interfere with the availability of essential cations required for nutrition. About the pathway: Sulfite oxidation is different in plants and animals. In vertebrates the role of sulfite oxidation lays in the detoxification of sulfite derived from the decomposition of sulfur-containing amino acids. Plants assimilate sulfur by reducing sulfate via sulfite to sulfide to form cysteine. One major point is the different location of sulfite oxidase (SO). The enzyme is found in vertebrates in the mitochondria whereas the plant SO has been localized to the peroxisome [PMID 15653809]. Sulfite oxidation constitutes a converse pathway to sulfate assimilation which has been found in chloroplasts. Therefore, peroxisomal sulfite detoxification solves the problem of having two counteracting pathways in the same cell compartment [PMID 16307306]. In contrast to its animal counterpart SO lacks the heme domain, hence being the only known Mo enzyme that possesses no other redox-active centers [PMID 11598126]. It has been demonstrated that the reaction catalyzed by sulfite oxidase involves the conversion of molecular oxygen into hydrogen peroxide [PMID 16407262]. While sulfite produced during the process of sulfate assimilation is fast converted into sulfide, SO has been discussed to serve as 'safety valve' to detoxify increased levels of sulfite [PMID 16307306] which would be harmful to plants. Under such conditions (high sulfite concentration) the catalase in the peroxisomes is inhibited and excess hydrogen peroxide adds sulfite oxidizing capacities in a non-enzymatically way, hence both enzymatic and non-enzymatic steps are involved in the sulfite oxidation in plants [PMID 16407262].
